A KEGG organism pathway
Organism: Draconibacterium orientale (Prokaryotes > Bacteria > Bacteroidota > Draconibacterium)
Derived from the reference map by orthology, which does not show that the pathway is active here.

Reactions:
* D-Ornithine <=> 5-Amino-2-oxopentanoic acid. D-Ornithine + 2-Oxo acid <=> 5-Amino-2-oxopentanoic acid + D-Amino acid (R02459, EC 2.6.1.21). Catalysed by D-alanine transaminase: FH5T_19710.
* D-Arginine <=> 5-Guanidino-2-oxopentanoate. D-Arginine + 2-Oxo acid <=> 5-Guanidino-2-oxopentanoate + D-Amino acid (R02924, EC 2.6.1.21). Catalysed by D-alanine transaminase: FH5T_19710.
* L-Alanine <=> D-Alanine (R00401, EC 5.1.1.1). Catalysed by Alr-MurF fusion protein: FH5T_12470.
* D-Alanine <=> Pyruvate. D-Alanine + 2-Oxoglutarate <=> Pyruvate + D-Glutamate (R01148, EC 2.6.1.21). Catalysed by D-alanine transaminase: FH5T_19710.
* D-Alanine => D-Alanyl-D-alanine. ATP + 2 D-Alanine <=> ADP + Orthophosphate + D-Alanyl-D-alanine (R01150, EC 6.3.2.4). Catalysed by D-alanine-D-alanine ligase: FH5T_12535.
* D-Alanine <=> Pyruvate. D-Amino acid + Pyruvate <=> 2-Oxo acid + D-Alanine (R01344, EC 2.6.1.21). Catalysed by D-alanine transaminase: FH5T_19710.
* D-Glutamate => UDP-N-acetylmuramoyl-L-alanyl-D-glutamate. ATP + UDP-N-acetylmuramoyl-L-alanine + D-Glutamate <=> ADP + Orthophosphate + UDP-N-acetylmuramoyl-L-alanyl-D-glutamate (R02783, EC 6.3.2.9). Catalysed by UDP-N-acetylmuramoylalanine--D-glutamate ligase: FH5T_11900.
* N-Acetyl-D-glutamate <=> N-Acetyl-L-glutamate (R13097, EC 5.1.1.25). Catalysed by L-Ala-D/L-Glu epimerase / N-acetyl-D-glutamate racemase: FH5T_17215.
* L-Glutamate <=> D-Glutamate (R00260, EC 5.1.1.3). Catalysed by glutamate racemase: FH5T_21910.
* D-Phenylalanine <=> Phenylpyruvate. D-Phenylalanine + 2-Oxoglutarate <=> Phenylpyruvate + D-Glutamate (R01582, EC 2.6.1.21). Catalysed by D-alanine transaminase: FH5T_19710.
* LL-2,6-Diaminoheptanedioate <=> meso-2,6-Diaminoheptanedioate (R02735, EC 5.1.1.7). Catalysed by diaminopimelate epimerase: FH5T_04765.
* meso-2,6-Diaminoheptanedioate => L-Lysine. meso-2,6-Diaminoheptanedioate <=> L-Lysine + CO2 (R00451, EC 4.1.1.20). Catalysed by diaminopimelate decarboxylase: FH5T_10675.
* D-Lysine => 6-Amino-2-oxohexanoate. D-Lysine + 2-Oxo acid <=> 6-Amino-2-oxohexanoate + D-Amino acid (R02851, EC 2.6.1.21). Catalysed by D-alanine transaminase: FH5T_19710.

The pathway described above: D-Amino acid metabolism - Draconibacterium orientale
KEGG pathway dori00470
Class: Metabolism > Metabolism of other amino acids
